Organism: Salipiger profundus. Proteins placed by automatic annotation (unreviewed entries).

Member: anhydro-N-acetylmuramic acid kinase (EC 2.7.1.170). Genes: anmK (Ga0080559_TMP4439, A0A1U7DB05)
  1,6-anhydro-N-acetyl-beta-muramate + ATP + H2O = N-acetyl-D-muramate 6-phosphate + ADP + H(+) [RHEA:24952]

Pathway: 1,6-anhydro-N-acetylmuramate degradation (amino-sugar metabolism) in Salipiger profundus.
